Organism: Solanum pennellii
Source: PlantRegMap
Method: promoter scan with the factor's binding motif, no further support

Genes with the motif in their promoter (701):
Sopen00g001140 Sopen00g001180 Sopen00g001220 Sopen00g001290 Sopen00g001440 Sopen00g001530 Sopen00g001660 Sopen00g001720 Sopen00g001730 Sopen00g001740 Sopen00g001790 Sopen00g001860 Sopen00g001870 Sopen00g001950 Sopen00g001960 Sopen00g001980 Sopen00g002050 Sopen00g002220 Sopen00g002230 Sopen00g003510 Sopen00g003550 Sopen00g003580 Sopen00g003640 Sopen00g003650 Sopen00g003780
Sopen00g003910 Sopen00g005050 Sopen00g005370 Sopen00g005770 Sopen00g006030 Sopen00g006050 Sopen00g006410 Sopen00g006700 Sopen00g006730 Sopen00g006850 Sopen00g007500 Sopen00g007510 Sopen00g007550 Sopen00g007790 Sopen00g008310 Sopen00g008410 Sopen00g008870 Sopen00g008900 Sopen00g008910 Sopen00g009680 Sopen00g009920 Sopen00g010070 Sopen00g011070 Sopen00g011510 Sopen00g011770
Sopen00g011800 Sopen00g012240 Sopen00g012610 Sopen00g013220 Sopen00g013670 Sopen00g013710 Sopen00g014120 Sopen00g014400 Sopen00g014420 Sopen00g014430 Sopen01g001230 Sopen01g003210 Sopen01g003750 Sopen01g004060 Sopen01g005140 Sopen01g006730 Sopen01g007870 Sopen01g008440 Sopen01g008590 Sopen01g009540 Sopen01g010020 Sopen01g010080 Sopen01g010320 Sopen01g011040 Sopen01g011160
Sopen01g012670 Sopen01g012760 Sopen01g012830 Sopen01g012850 Sopen01g013500 Sopen01g014590 Sopen01g015300 Sopen01g015860 Sopen01g016840 Sopen01g017900 Sopen01g017930 Sopen01g017940 Sopen01g017960 Sopen01g017970 Sopen01g018100 Sopen01g018620 Sopen01g018950 Sopen01g019180 Sopen01g019630 Sopen01g019900 Sopen01g021030 Sopen01g021140 Sopen01g022020 Sopen01g022600 Sopen01g022630
Sopen01g023440 Sopen01g023940 Sopen01g024300 Sopen01g025010 Sopen01g025220 Sopen01g025780 Sopen01g026270 Sopen01g026500 Sopen01g026850 Sopen01g027990 Sopen01g029630 Sopen01g030420 Sopen01g032250 Sopen01g037290 Sopen01g037780 Sopen01g039430 Sopen01g042290 Sopen01g046320 Sopen01g048740 Sopen01g049820 Sopen01g050300 Sopen01g051530 Sopen01g051700 Sopen01g052190 Sopen01g054070
Sopen02g001550 Sopen02g002310 Sopen02g002500 Sopen02g003060 Sopen02g004620 Sopen02g004760 Sopen02g005590 Sopen02g005600 Sopen02g005610 Sopen02g005710 Sopen02g005880 Sopen02g005950 Sopen02g006950 Sopen02g006970 Sopen02g007000 Sopen02g007010 Sopen02g007020 Sopen02g007040 Sopen02g007240 Sopen02g008130 Sopen02g008140 Sopen02g008440 Sopen02g008540 Sopen02g009000 Sopen02g009460
Sopen02g009670 Sopen02g010930 Sopen02g013130 Sopen02g013740 Sopen02g013760 Sopen02g015530 Sopen02g015670 Sopen02g015710 Sopen02g016050 Sopen02g016720 Sopen02g016910 Sopen02g018470 Sopen02g018650 Sopen02g022770 Sopen02g023140 Sopen02g023150 Sopen02g024060 Sopen02g024350 Sopen02g025170 Sopen02g025700 Sopen02g025740 Sopen02g025850 Sopen02g026960 Sopen02g027080 Sopen02g027700
Sopen02g027890 Sopen02g030250 Sopen02g030330 Sopen02g031010 Sopen02g033840 Sopen02g035130 Sopen02g035390 Sopen02g036460 Sopen02g036470 Sopen02g037000 Sopen02g039160 Sopen03g004400 Sopen03g008610 Sopen03g009030 Sopen03g009870 Sopen03g011520 Sopen03g012000 Sopen03g012300 Sopen03g012870 Sopen03g013190 Sopen03g014600 Sopen03g014680 Sopen03g015930 Sopen03g016380 Sopen03g016590
Sopen03g016950 Sopen03g016970 Sopen03g017230 Sopen03g017480 Sopen03g017560 Sopen03g017570 Sopen03g017820 Sopen03g019000 Sopen03g019370 Sopen03g019570 Sopen03g019760 Sopen03g019770 Sopen03g020100 Sopen03g020570 Sopen03g021060 Sopen03g021260 Sopen03g022040 Sopen03g023440 Sopen03g024910 Sopen03g025220 Sopen03g025480 Sopen03g025700 Sopen03g025980 Sopen03g026230 Sopen03g026570
Sopen03g026860 Sopen03g027000 Sopen03g027670 Sopen03g028640 Sopen03g029820 Sopen03g029980 Sopen03g033200 Sopen03g033660 Sopen03g034570 Sopen03g036750 Sopen03g040800 Sopen03g040990 Sopen03g041030 Sopen04g001030 Sopen04g002220 Sopen04g002250 Sopen04g002410 Sopen04g002610 Sopen04g004300 Sopen04g005380 Sopen04g006520 Sopen04g007350 Sopen04g007580 Sopen04g007820 Sopen04g008050
Sopen04g008430 Sopen04g009200 Sopen04g010630 Sopen04g011000 Sopen04g011290 Sopen04g011320 Sopen04g011880 Sopen04g011980 Sopen04g012130 Sopen04g012380 Sopen04g014360 Sopen04g014410 Sopen04g014740 Sopen04g015160 Sopen04g015220 Sopen04g015360 Sopen04g015370 Sopen04g015430 Sopen04g015470 Sopen04g015580 Sopen04g015610 Sopen04g015880 Sopen04g016580 Sopen04g016620 Sopen04g016710
Sopen04g016720 Sopen04g017070 Sopen04g017200 Sopen04g017790 Sopen04g018750 Sopen04g018900 Sopen04g018920 Sopen04g019030 Sopen04g019410 Sopen04g020280 Sopen04g020970 Sopen04g024040 Sopen04g024490 Sopen04g024590 Sopen04g026650 Sopen04g029180 Sopen04g030850 Sopen04g031850 Sopen04g032240 Sopen04g032380 Sopen04g034340 Sopen04g034490 Sopen04g035230 Sopen04g035500 Sopen04g035710
Sopen05g002170 Sopen05g002970 Sopen05g007630 Sopen05g009040 Sopen05g009190 Sopen05g009340 Sopen05g009860 Sopen05g010370 Sopen05g010740 Sopen05g011680 Sopen05g011910 Sopen05g012150 Sopen05g012230 Sopen05g012270 Sopen05g012430 Sopen05g012810 Sopen05g013080 Sopen05g013640 Sopen05g013840 Sopen05g013860 Sopen05g015140 Sopen05g015730 Sopen05g015980 Sopen05g016220 Sopen05g016920
Sopen05g017240 Sopen05g017250 Sopen05g017330 Sopen05g017820 Sopen05g017830 Sopen05g017870 Sopen05g018490 Sopen05g019480 Sopen05g019620 Sopen05g019750 Sopen05g019790 Sopen05g019820 Sopen05g019840 Sopen05g019920 Sopen05g019950 Sopen05g020580 Sopen05g021030 Sopen05g021730 Sopen05g021920 Sopen05g022130 Sopen05g022900 Sopen05g023130 Sopen05g023910 Sopen05g026020 Sopen05g031040
Sopen05g034610 Sopen06g001600 Sopen06g004880 Sopen06g004890 Sopen06g004910 Sopen06g004920 Sopen06g005820 Sopen06g006230 Sopen06g006540 Sopen06g007040 Sopen06g007090 Sopen06g007250 Sopen06g008820 Sopen06g008930 Sopen06g009240 Sopen06g009260 Sopen06g009300 Sopen06g009310 Sopen06g009520 Sopen06g009830 Sopen06g009980 Sopen06g010460 Sopen06g010580 Sopen06g011110 Sopen06g011770
Sopen06g012240 Sopen06g012340 Sopen06g012360 Sopen06g013080 Sopen06g014110 Sopen06g016280 Sopen06g024460 Sopen06g025090 Sopen06g025310 Sopen06g025320 Sopen06g026650 Sopen06g028020 Sopen06g028590 Sopen06g028630 Sopen06g029140 Sopen06g029150 Sopen06g029430 Sopen06g030490 Sopen06g033040 Sopen06g035550 Sopen06g035650 Sopen06g035770 Sopen06g035780 Sopen07g002420 Sopen07g002740
Sopen07g003100 Sopen07g004070 Sopen07g004330 Sopen07g005220 Sopen07g007960 Sopen07g008140 Sopen07g008270 Sopen07g008360 Sopen07g008370 Sopen07g008930 Sopen07g008990 Sopen07g009380 Sopen07g009450 Sopen07g009460 Sopen07g009480 Sopen07g009490 Sopen07g009500 Sopen07g009520 Sopen07g009530 Sopen07g009560 Sopen07g009680 Sopen07g009700 Sopen07g009710 Sopen07g009750 Sopen07g009900
Sopen07g011070 Sopen07g011560 Sopen07g011650 Sopen07g012120 Sopen07g012790 Sopen07g013320 Sopen07g013500 Sopen07g013750 Sopen07g014060 Sopen07g014130 Sopen07g015040 Sopen07g016050 Sopen07g016080 Sopen07g016450 Sopen07g017910 Sopen07g017970 Sopen07g018410 Sopen07g018420 Sopen07g019470 Sopen07g019730 Sopen07g020220 Sopen07g021640 Sopen07g022710 Sopen07g024590 Sopen07g026460
Sopen07g032180 Sopen07g034160 Sopen08g003600 Sopen08g004030 Sopen08g004870 Sopen08g005880 Sopen08g006030 Sopen08g006640 Sopen08g006980 Sopen08g007100 Sopen08g007220 Sopen08g007580 Sopen08g007610 Sopen08g007900 Sopen08g008100 Sopen08g008380 Sopen08g008390 Sopen08g008580 Sopen08g008660 Sopen08g009630 Sopen08g010020 Sopen08g010110 Sopen08g010250 Sopen08g010320 Sopen08g011080
Sopen08g011180 Sopen08g011850 Sopen08g012020 Sopen08g013140 Sopen08g013590 Sopen08g013830 Sopen08g014390 Sopen08g014540 Sopen08g014580 Sopen08g015130 Sopen08g015440 Sopen08g015600 Sopen08g015700 Sopen08g016140 Sopen08g016740 Sopen08g021940 Sopen08g022640 Sopen08g023180 Sopen08g023520 Sopen08g025920 Sopen08g026630 Sopen09g002080 Sopen09g005110 Sopen09g005190 Sopen09g005250
Sopen09g005340 Sopen09g007060 Sopen09g007700 Sopen09g008090 Sopen09g008200 Sopen09g008440 Sopen09g010110 Sopen09g010520 Sopen09g011180 Sopen09g011370 Sopen09g011620 Sopen09g012140 Sopen09g012150 Sopen09g012410 Sopen09g013340 Sopen09g013440 Sopen09g013660 Sopen09g014540 Sopen09g015110 Sopen09g016160 Sopen09g016580 Sopen09g016700 Sopen09g016920 Sopen09g017190 Sopen09g018040
Sopen09g018160 Sopen09g018420 Sopen09g018660 Sopen09g018800 Sopen09g018920 Sopen09g019120 Sopen09g019210 Sopen09g019710 Sopen09g019980 Sopen09g020330 Sopen09g020360 Sopen09g020470 Sopen09g021020 Sopen09g021560 Sopen09g021950 Sopen09g022110 Sopen09g022220 Sopen09g022300 Sopen09g022610 Sopen09g025770 Sopen09g025860 Sopen09g025890 Sopen09g028280 Sopen09g029200 Sopen09g031020
Sopen09g031260 Sopen09g031560 Sopen09g032720 Sopen09g032950 Sopen09g036460 Sopen10g001470 Sopen10g001660 Sopen10g002220 Sopen10g002420 Sopen10g007720 Sopen10g007760 Sopen10g007940 Sopen10g008520 Sopen10g009760 Sopen10g009910 Sopen10g009920 Sopen10g010510 Sopen10g010560 Sopen10g010630 Sopen10g010650 Sopen10g010670 Sopen10g010820 Sopen10g010870 Sopen10g010920 Sopen10g011220
Sopen10g011240 Sopen10g011340 Sopen10g011350 Sopen10g011490 Sopen10g012630 Sopen10g013140 Sopen10g013870 Sopen10g014890 Sopen10g015860 Sopen10g015960 Sopen10g016460 Sopen10g017510 Sopen10g018030 Sopen10g019870 Sopen10g020230 Sopen10g020360 Sopen10g020430 Sopen10g020580 Sopen10g023360 Sopen10g023550 Sopen10g024150 Sopen10g025570 Sopen10g025780 Sopen10g026210 Sopen10g026320
Sopen10g026760 Sopen10g026820 Sopen10g027430 Sopen10g029200 Sopen10g034430 Sopen10g034870 Sopen10g035070 Sopen11g002830 Sopen11g002950 Sopen11g003840 Sopen11g004170 Sopen11g006980 Sopen11g008000 Sopen11g008320 Sopen11g008990 Sopen11g009190 Sopen11g011630 Sopen11g011710 Sopen11g012040 Sopen11g012380 Sopen11g012860 Sopen11g012870 Sopen11g012880 Sopen11g013030 Sopen11g013250
Sopen11g013790 Sopen11g014290 Sopen11g014700 Sopen11g014920 Sopen11g015090 Sopen11g015910 Sopen11g016400 Sopen11g016970 Sopen11g017460 Sopen11g018190 Sopen11g018210 Sopen11g018450 Sopen11g018470 Sopen11g019450 Sopen11g019670 Sopen11g022720 Sopen11g022830 Sopen11g023250 Sopen11g024430 Sopen11g025840 Sopen11g029440 Sopen11g029600 Sopen11g029970 Sopen12g003240 Sopen12g004490
Sopen12g004730 Sopen12g005110 Sopen12g005860 Sopen12g006410 Sopen12g008520 Sopen12g009340 Sopen12g009710 Sopen12g010000 Sopen12g010740 Sopen12g010760 Sopen12g010790 Sopen12g011100 Sopen12g011350 Sopen12g011450 Sopen12g011560 Sopen12g012240 Sopen12g012610 Sopen12g012910 Sopen12g013660 Sopen12g013720 Sopen12g014390 Sopen12g014650 Sopen12g015090 Sopen12g015330 Sopen12g015600
Sopen12g015650 Sopen12g017100 Sopen12g017290 Sopen12g017810 Sopen12g021020 Sopen12g022800 Sopen12g024400 Sopen12g024630 Sopen12g024800 Sopen12g024850 Sopen12g025380 Sopen12g025390 Sopen12g025430 Sopen12g025470 Sopen12g025510 Sopen12g025540 Sopen12g026580 Sopen12g026840 Sopen12g028370 Sopen12g029420 Sopen12g029490 Sopen12g031190 Sopen12g031870 Sopen12g032720 Sopen12g033440
Sopen12g033960

Regulon: Sopen03g005140 targets
